Organism: Glaciihabitans tibetensis. Proteins placed by automatic annotation (unreviewed entries).

Sub-pathway: AMP from ADP
Step 1 of 1: adenylate kinase (EC 2.7.4.3). Genes: adk (B0I08_106181, A0A2T0VBL4)
  AMP + ATP = 2 ADP [RHEA:12973]

Pathway: AMP biosynthesis via salvage pathway (purine metabolism) in Glaciihabitans tibetensis.
